L-proline biosynthesis in Rhodovulum steppense

Class: Amino-acid biosynthesis. Proteins placed by automatic annotation (unreviewed entries).

Sub-pathway: L-glutamate 5-semialdehyde from L-glutamate
Step 1 of 2: glutamate 5-kinase (EC 2.7.2.11). Genes: proB (EV216_1309, A0A4R1YK28)
  L-glutamate + ATP = L-glutamyl 5-phosphate + ADP [RHEA:14877]
Step 2 of 2: glutamate-5-semialdehyde dehydrogenase (EC 1.2.1.41). Genes: proA (EV216_13010, A0A4R1YKH2)
  L-glutamate 5-semialdehyde + phosphate + NADP(+) = L-glutamyl 5-phosphate + NADPH + H(+) [RHEA:19541]

Sub-pathway: L-proline from L-glutamate 5-semialdehyde
Step 1 of 1: pyrroline-5-carboxylate reductase (EC 1.5.1.2). Genes: proC (EV216_11133, A0A4R1YUV3)
  L-proline + NAD(+) = (S)-1-pyrroline-5-carboxylate + NADH + 2 H(+) [RHEA:14105]
  L-proline + NADP(+) = (S)-1-pyrroline-5-carboxylate + NADPH + 2 H(+) [RHEA:14109]
